Pentose phosphate pathway in Leptospirillum ferriphilum YSK

Class: Carbohydrate degradation. Proteins placed by automatic annotation (unreviewed entries).

Sub-pathway: D-glyceraldehyde 3-phosphate and beta-D-fructose 6-phosphate from D-ribose 5-phosphate and D-xylulose 5-phosphate (non-oxidative stage)
Step 2 of 3: transaldolase (EC 2.2.1.2). Genes: tal (Y981_08200, A0A059XY55)
  D-sedoheptulose 7-phosphate + D-glyceraldehyde 3-phosphate = D-erythrose 4-phosphate + beta-D-fructose 6-phosphate [RHEA:17053]

Sub-pathway: D-ribulose 5-phosphate from D-glucose 6-phosphate (oxidative stage)
Step 1 of 3: glucose-6-phosphate dehydrogenase (NADP(+)) (EC 1.1.1.49); glucose-6-phosphate dehydrogenase [NAD(P)(+)] (EC 1.1.1.363). Genes: zwf (Y981_08195, A0A059XQE3), zwf (Y981_10860, A0A059XVY4)
  D-glucose 6-phosphate + NADP(+) = 6-phospho-D-glucono-1,5-lactone + NADPH + H(+) [RHEA:15841]
Step 2 of 3: 6-phosphogluconolactonase (EC 3.1.1.31). Genes: pgl (Y981_08210, A0A059XZU2)
  6-phospho-D-glucono-1,5-lactone + H2O = 6-phospho-D-gluconate + H(+) [RHEA:12556]
